Organism: Physcomitrium patens
Source: MapMan bin assignment (PLAZA 5.0)

Genes assigned to this bin (6):
- Pp3c10_25360
- Pp3c10_25415
- Pp3c10_25410
- LOC112289979 (photosystem I chlorophyll a/b-binding protein 2, chloroplastic)
- LOC112287759 (photosystem I chlorophyll a/b-binding protein 2, chloroplastic)
- Pp3c10_25371

MapMan bin: Photosynthesis > photophosphorylation > photosystem I > LHC-I complex > component LHCa4
Identifier: 1.1.4.1.4
Parent bin: Photosynthesis > photophosphorylation > photosystem I > LHC-I complex
